Gut microbiome atlas model msp_0435: Porphyrin and chlorophyll metabolism
Organism: unclassified Oscillibacter (metagenomic species pangenome msp_0435)
20 reactions.
The model file names no subsystems; reactions are grouped by the subsystem or pathway that their identifiers have in BiGG, VMH, KEGG or MetaCyc, so a group may be only a fragment of its pathway.

1. 5-Aminolevulinate hydro-lyase(adding 5-aminolevulinate and, EC 4.2.1.24
   2 5-Aminolevulinate → 2 H2O + H+ + Porphobilinogen  (cytosol)

2. Porphobilinogen ammonia-lyase (polymerizing), EC 2.5.1.61, 4.3.1.8
   H2O + 4 Porphobilinogen → 4 NH3 + Hydroxymethylbilane  (cytosol)

3. Hydroxymethylbilane hydro-lyase(cyclizing), EC 4.2.1.75
   Hydroxymethylbilane ⇌ H2O + UroporphyrinogenIII  (cytosol)

4. S-Adenosyl-L-methionine:uroporphyrin-III C-methyltransferase, EC 2.1.1.107
   2 S-Adenosyl-L-methionine + UroporphyrinogenIII ⇌ 2 S-Adenosyl-homocysteine + 2 H+ + Precorrin 2  (cytosol)

5. S-Adenosyl-L-methionine:1-precorrin-6Y C5,15-methyltransferase, EC 2.1.1.132
   2 S-Adenosyl-L-methionine + Precorrin 6B ⇌ CO2 + 2 S-Adenosyl-homocysteine + 2 H+ + Precorrin 8  (cytosol)

6. Uroporphyrinogen-III carboxy-lyase, EC 4.1.1.37
   4 H+ + UroporphyrinogenIII ⇌ 4 CO2 + CoproporphyrinogenIII  (cytosol)

7. coproporphyrinogen-III:S-adenosyl-L-methionine, EC 1.3.99.22
   2 S-Adenosyl-L-methionine + CoproporphyrinogenIII ⇌ 2 CO2 + 2 L-Methionine + ProtoporphyrinogenIX + 2 5'-Deoxyadenosine  (cytosol)

8. (S)-4-Amino-5-oxopentanoate 4,5-aminomutase, EC 5.4.3.8
   5-Aminolevulinate ⇌ L-Glutamate1-semialdehyde  (cytosol)

9. L-glutamate-semialdehyde: NADP+, EC 1.2.1.70
   NADPH + H+ + L-Glutamyl-tRNA-Glu ⇌ NADP + L-Glutamate1-semialdehyde + tRNA-Glu  (cytosol)

10. L-Glutamate:tRNA(Glu) ligase (AMP-forming), EC 6.1.1.17, 6.1.1.24
   ATP + L-Glutamate + H+ + tRNA-Glu → PPi + AMP + L-Glutamyl-tRNA-Glu  (cytosol)

11. S-Adenosyl-L-methionine:uroporphyrin-III C-methyltransferase, EC 4.99.1.4
   2 H+ + Siroheme → Sirohydrochlorin + Fe2+  (cytosol)

12. S-Adenosyl-L-methionine:uroporphyrin-III C-methyltransferase, EC 1.3.1.76, 2.1.1.107
   NADH + H+ + Sirohydrochlorin → NAD + Precorrin 2  (cytosol)

13. Protoporphyrin ferro-lyase, EC 4.99.1.1
   Protoporphyrin + Fe2+ → Heme + 2 H+  (cytosol)

14. alpha-ribazole 5-phosphate phosphatase, EC 3.1.3.73
   H2O + alpha-Ribazole 5'-phosphate → Phosphate + H+ + alpha-Ribazole  (cytosol)

15. Uroporphyrinogen I carboxy-lyase, EC 4.1.1.37
   4 H+ + UroporphyrinogenI ⇌ 4 CO2 + CoproporphyrinogenI  (cytosol)

16. precorrin-6Y:NADP+ oxidoreductase, EC 1.3.1.54
   NADP + Precorrin 6B ⇌ NADPH + H+ + Precorrin 6A  (cytosol)

17. precorrin-6A reductase, EC 1.3.1.54
   NADPH + H+ + Cobalt-precorrin 6 ⇌ NADP + Cobalt-precorrin 6B  (cytosol)

18. cob(I)alamin adenosyltransferase, EC 2.5.1.17
   ATP + Cbl ⇌ Calomide + Triphosphate  (cytosol)

19. ATP:cob(I)yrinic acid-a,c-diamide Cobeta-adenosyltransferase, EC 2.5.1.17
   Triphosphate + Adenosyl cobyrinate diamide → ATP + Cob(I)yrinate diamide  (cytosol)

20. ATP:cobinamide Cobeta-adenosyltransferase, EC 2.5.1.17
   Triphosphate + Adenosyl cobinamide → ATP + Cobinamide  (cytosol)